16bestgem Ectocarpus fasciculatus MALE: phosphatidylcholine acyl editing
Organism: Ectocarpus fasciculatus
3 reactions and 42 genes.

1. Palmitate:CoA ligase (AMP-forming) (RXN-7904)
   a long-chain fatty acid + coenzyme A + ATP -> a long-chain fatty acyl-CoA + diphosphate + AMP  (cytosol)
   Genes: (E_fasciculatus_M_contig19_5877_1) or (E_fasciculatus_M_contig206_6840_1 and E_fasciculatus_M_contig206_6844_1) or (E_fasciculatus_M_contig13_2617_1) or (E_fasciculatus_M_contig58_15035_1) or (E_fasciculatus_M_contig43_13001_1) or (E_fasciculatus_M_contig63_15826_1) or (E_fasciculatus_M_contig206_6844_1) or (E_fasciculatus_M_contig13_2662_1) or (E_fasciculatus_M_contig206_6840_1) or (E_fasciculatus_M_contig152_4088_1) or (E_fasciculatus_M_contig56_14845_1 and E_fasciculatus_M_contig56_14844_1) or (E_fasciculatus_M_contig24_8006_1) or (E_fasciculatus_M_contig86_18179_1 and E_fasciculatus_M_contig408_12613_1 and E_fasciculatus_M_contig221_7466_1 and E_fasciculatus_M_contig408_12612_1 and E_fasciculatus_M_contig40_12471_1 and E_fasciculatus_M_contig181_5493_1 and E_fasciculatus_M_contig308_10365_1 and E_fasciculatus_M_contig31_10390_1 and E_fasciculatus_M_contig221_7459_1)

2. 1-acyl-sn-glycero-3-phosphocholine acyltransferase (2.3.1.23-RXN)
   an acyl-CoA + a 2-lysophosphatidylcholine <-> a phosphatidylcholine + coenzyme A  (cytosol)
   Genes: (E_fasciculatus_M_contig140_3431_1) or (E_fasciculatus_M_contig22_7369_1) or (E_fasciculatus_M_contig163_4676_1) or (E_fasciculatus_M_contig6_15435_1) or (E_fasciculatus_M_contig33_10900_1 and E_fasciculatus_M_contig31_10525_1) or (E_fasciculatus_M_contig67_16217_1 and E_fasciculatus_M_contig67_16218_1)

3. phospholipase A2 (PHOSPHOLIPASE-A2-RXN)
   a phosphatidylcholine + H2O -> a 2-lysophosphatidylcholine + a fatty acid + H+  (cytosol)
   Genes: (E_fasciculatus_M_contig29_9625_1 and E_fasciculatus_M_contig147_3706_1) or (E_fasciculatus_M_contig35_11294_1) or (E_fasciculatus_M_contig40_12523_1) or (E_fasciculatus_M_contig68_16371_1) or (E_fasciculatus_M_contig3_9972_1) or (E_fasciculatus_M_contig147_3706_1) or (E_fasciculatus_M_contig185_5624_1) or (E_fasciculatus_M_contig15_3804_1) or (E_fasciculatus_M_contig3_9904_1) or (E_fasciculatus_M_contig29_9625_1) or (E_fasciculatus_M_contig265_8850_1) or (E_fasciculatus_M_contig31_10435_1) or (E_fasciculatus_M_contig329_10840_1 and E_fasciculatus_M_contig329_10841_1)